Organism: Arabidopsis thaliana
Source: MapMan bin assignment (PLAZA 5.0)

Genes assigned to this bin (1):
- KU80 (Ku80 family protein)

MapMan bin: DNA damage response > nonhomologous end-joining (NHEJ) repair > Ku70-Ku80 helicase complex > component KU80
Identifier: 14.4.1.2
Parent bin: DNA damage response > nonhomologous end-joining (NHEJ) repair > Ku70-Ku80 helicase complex
